Vitamin B6 metabolism - Rhodococcus opacus PD630
KEGG pathway roa00750
Organism: Rhodococcus opacus PD630 (Prokaryotes > Bacteria > Actinomycetota > Rhodococcus)
Projected from a reference pathway through KEGG orthologs, so not all of it need apply to this organism.
Class: Metabolism > Metabolism of cofactors and vitamins

## Reactions
- 2-Oxo-3-hydroxy-4-phosphobutanoate <=> O-Phospho-4-hydroxy-L-threonine. O-Phospho-4-hydroxy-L-threonine + 2-Oxoglutarate <=> 2-Oxo-3-hydroxy-4-phosphobutanoate + L-Glutamate (R05085, EC 2.6.1.52). Catalysed by phosphoserine aminotransferase: Pd630_LPD01509.
- Pyridoxine phosphate => Pyridoxal phosphate. Pyridoxine phosphate + Oxygen <=> Hydrogen peroxide + Pyridoxal phosphate (R00278, EC 1.4.3.5). Catalysed by pyridoxamine 5'-phosphate oxidase: Pd630_LPD01511, Pd630_LPD02295.
- D-Ribose 5-phosphate + D-Glyceraldehyde 3-phosphate + L-Glutamine => Pyridoxal phosphate. D-Ribose 5-phosphate + D-Glyceraldehyde 3-phosphate + L-Glutamine <=> Pyridoxal phosphate + L-Glutamate + 3 H2O + Orthophosphate (R10089, EC 4.3.3.6). Catalysed by pyridoxal 5'-phosphate synthase pdxS subunit: Pd630_LPD03510, Pd630_LPD07973; pyridoxal 5'-phosphate synthase pdxT subunit: Pd630_LPD03514.
- O-Phospho-4-hydroxy-L-threonine => 4-Hydroxy-L-threonine. O-Phospho-4-hydroxy-L-threonine + H2O <=> 4-Hydroxy-L-threonine + Orthophosphate (R05086, EC 4.2.3.1). Catalysed by threonine synthase: Pd630_LPD05617.
- Pyridoxine <=> Pyridoxal. Pyridoxine + Oxygen <=> Pyridoxal + Hydrogen peroxide (R01711, EC 1.4.3.5). Catalysed by pyridoxamine 5'-phosphate oxidase: Pd630_LPD01511, Pd630_LPD02295.
- Pyridoxamine phosphate => Pyridoxal phosphate. Pyridoxamine phosphate + H2O + Oxygen <=> Pyridoxal phosphate + Ammonia + Hydrogen peroxide (R00277, EC 1.4.3.5). Catalysed by pyridoxamine 5'-phosphate oxidase: Pd630_LPD01511, Pd630_LPD02295.
- Pyridoxamine <=> Pyridoxal. Pyridoxamine + H2O + Oxygen <=> Pyridoxal + Ammonia + Hydrogen peroxide (R01710, EC 1.4.3.5). Catalysed by pyridoxamine 5'-phosphate oxidase: Pd630_LPD01511, Pd630_LPD02295.

## Compounds on the reference map, across all species
Pyridoxal phosphate; L-Glutamine; D-Ribose 5-phosphate; D-Glyceraldehyde 3-phosphate; Succinate semialdehyde; Pyridoxal; Glycolaldehyde; D-Erythrose 4-phosphate; Pyridoxine; Pyridoxamine; Pyridoxine phosphate; Pyridoxamine phosphate; 4-Pyridoxate; 4-Pyridoxolactone; 2-(Acetamidomethylene)succinate; 3-Hydroxy-2-methylpyridine-5-carboxylate; 4-Phospho-D-erythronate; 2-(Hydroxymethyl)-4-oxobutanoate; 3-Hydroxy-2-methylpyridine-4,5-dicarboxylate; 2-(Hydroxymethyl)-3-(acetamidomethylene)succinate; 3-Hydroxy-4-hydroxymethyl-2-methylpyridine-5-carboxylate; 2-Methyl-3-hydroxy-5-formylpyridine-4-carboxylate; Isopyridoxal; 5-Pyridoxolactone; 2-Oxo-3-hydroxy-4-phosphobutanoate; O-Phospho-4-hydroxy-L-threonine; 4-Hydroxy-L-threonine; 2-Amino-3-oxo-4-phosphonooxybutyrate; 3-Amino-2-oxopropyl phosphate

## Modules complete in this genome
- Pyridoxal phosphate biosynthesis, R5P + glyceraldehyde-3P + glutamine => pyridoxal-P (M00916)

## Related pathways
- Glycolysis / Gluconeogenesis; Pentose phosphate pathway; Glyoxylate and dicarboxylate metabolism; Butanoate metabolism; Thiamine metabolism
